# Type II diabetes mellitus - Manis javanica (Malayan pangolin)
KEGG pathway mjv04930
Organism: Manis javanica (Malayan pangolin) (Eukaryotes > Animals > Mammals > Pholidota)
Projected from a reference pathway through KEGG orthologs, so not all of it need apply to this organism.
Class: Human Diseases > Endocrine and metabolic disease

[Interactions and regulation (reference wiring, genes placed by orthology)]
  ADIPOQ acts indirectly on SLC2A4.
  INS activates INSR.
  INSR activates IRS1 and IRS1 group (IRS1, IRS2, IRS4, 108409367 [IRS3]).
  INSR acts indirectly on MAPK3/MAPK1.
  IRS1 group activates PIK3CD group (PIK3CD, PIK3CB, PIK3CA, PIK3R2, PIK3R1, PIK3R3).
  PIK3CD group acts indirectly on SLC2A4, MTOR and PRKCZ.
  PRKCZ inhibits IRS1 group by phosphorylation.
  MTOR inhibits IRS1 group by phosphorylation.
  IRS1 activates PIK3CD group.
  MAPK3/MAPK1 acts indirectly on IRS1 group.
  TNF acts indirectly on IKBKB, MAPK8/MAPK10/MAPK9 and MTOR.
  MAPK8/MAPK10/MAPK9 inhibits IRS1 group by phosphorylation.
  MAPK8/MAPK10/MAPK9 is linked to Fatty acid (relation type not given).
  IKBKB inhibits IRS1 group by phosphorylation.
  IKBKB is linked to Fatty acid (relation type not given).
  SOCS1 group (SOCS1, SOCS2, SOCS3, SOCS4) inhibits IRS1 group and INSR.
  PRKCE/PRKCD inhibits IRS1 group by phosphorylation.
  PRKCE/PRKCD is linked to D-Glucose (relation type not given).
  PDX1 induces expression of INS.
  ABCC8 is linked to ATP (relation type not given).
  ABCC8 acts indirectly on CACNA1A group (CACNA1A, CACNA1B, CACNA1C, CACNA1D, CACNA1E, CACNA1G).
  CACNA1A group is linked to INS via Calcium cation.
  KCNJ11 is linked to ATP and Potassium cation (relation type not given).
  KCNJ11 acts indirectly on CACNA1A group.
  MAFA induces expression of INS.
  SLC2A2 is linked to D-Glucose (relation type not given).
  HKDC1 group (HKDC1, HK2, HK1, HK3, GCK) is linked to D-Glucose (relation type not given).
  HKDC1 group acts indirectly on PKM/PKLR.
  PKM/PKLR is linked to Pyruvate (relation type not given).

[Genes]
  HKDC1 (108388525): hexokinase HKDC1 isoform X2 [K00844; EC 2.7.1.1]
  HK2 (108389977): hexokinase-2 isoform X2 [K00844; EC 2.7.1.1]
  HK1 (108395133): hexokinase-1 isoform X1 [K00844; EC 2.7.1.1]
  HK3 (108402203): hexokinase-3 isoform X4 [K00844; EC 2.7.1.1]
  PKM (108396911): pyruvate kinase PKM isoform X2 [K00873; EC 2.7.1.40]
  PIK3CD (108390365): phosphatidylinositol 4,5-bisphosphate 3-kinase catalytic subunit delta isoform isoform X1 [K00922; EC 2.7.1.153]
  PIK3CB (108400388): phosphatidylinositol 4,5-bisphosphate 3-kinase catalytic subunit beta isoform isoform X3 [K00922; EC 2.7.1.153]
  PIK3CA (108406544): phosphatidylinositol 4,5-bisphosphate 3-kinase catalytic subunit alpha isoform [K00922; EC 2.7.1.153]
  PIK3R2 (108383561): phosphatidylinositol 3-kinase regulatory subunit beta [K02649]
  PIK3R1 (108390475): phosphatidylinositol 3-kinase regulatory subunit alpha isoform X2 [K02649]
  PIK3R3 (108395975): phosphatidylinositol 3-kinase regulatory subunit gamma isoform X2 [K02649]
  TNF (108397877): tumor necrosis factor [K03156]
  CACNA1A (108399643): voltage-dependent P/Q-type calcium channel subunit alpha-1A isoform X2 [K04344]
  MAPK3 (108398454): mitogen-activated protein kinase 3 [K04371; EC 2.7.11.24]
  MAPK1 (108400663): mitogen-activated protein kinase 1 isoform X1 [K04371; EC 2.7.11.24]
  MAPK8 (108384893): mitogen-activated protein kinase 8 isoform X1 [K04440; EC 2.7.11.24]
  MAPK10 (108385635): mitogen-activated protein kinase 10 isoform X4 [K04440; EC 2.7.11.24]
  MAPK9 (108396943): mitogen-activated protein kinase 9 isoform X1 [K04440; EC 2.7.11.24]
  INS (108402614): insulin [K04526]
  INSR (108404652): insulin receptor isoform X1 [K04527; EC 2.7.10.1]
  SOCS1 (108405554): suppressor of cytokine signaling 1 [K04694]
  SOCS2 (108400461): suppressor of cytokine signaling 2 [K04695]
  SOCS3 (108407802): suppressor of cytokine signaling 3 [K04696]
  SOCS4 (108396005): suppressor of cytokine signaling 4 [K04697]
  CACNA1B (108404638): voltage-dependent N-type calcium channel subunit alpha-1B isoform X1 [K04849]
  CACNA1C (108387253): voltage-dependent L-type calcium channel subunit alpha-1C isoform X1 [K04850]
  CACNA1D (108402355): voltage-dependent L-type calcium channel subunit alpha-1D isoform X1 [K04851]
  CACNA1E (108385633): voltage-dependent R-type calcium channel subunit alpha-1E isoform X1 [K04852]
  CACNA1G (108402776): voltage-dependent T-type calcium channel subunit alpha-1G isoform X1 [K04854]
  KCNJ11 (108404863): potassium inwardly-rectifying channel subfamily J member 11 [K05004]
  ABCC8 (108404861): ATP-binding cassette subfamily C (CFTR/MRP) member 8 [K05032]
  PRKCD (108408298): protein kinase C delta type [K06068; EC 2.7.11.13]
  IRS2 (108403230): insulin receptor substrate 2 isoform X1 [K07187]
  SLC2A4 (108406495): solute carrier family 2, facilitated glucose transporter member 4 [K07191]
  MTOR (108390746): serine/threonine-protein kinase mTOR isoform X1 [K07203; EC 2.7.11.1]
  IKBKB (108399795): inhibitor of nuclear factor kappa-B kinase subunit beta isoform X1 [K07209; EC 2.7.11.10]
  ADIPOQ (108396781): adiponectin [K07296]
  SLC2A2 (108398018): solute carrier family 2, facilitated glucose transporter member 2 [K07593]
  PDX1 (108407450): insulin promoter factor 1 [K07594]
  MAFA (118973345): transcription factor MAFA [K07595]
  PKLR (108407272): pyruvate kinase PKLR isoform X1 [K12406; EC 2.7.1.40]
  GCK (108394025): hexokinase-4 [K12407; EC 2.7.1.2]
  IRS1 (108397189): insulin receptor substrate 1 [K16172]
  108409367: insulin receptor substrate 3 [K17445]
  IRS4 (108406099): insulin receptor substrate 4 [K17446]
  PRKCE (108406405): protein kinase C epsilon type [K18050; EC 2.7.11.13]
  PRKCZ (108386155): protein kinase C zeta type isoform X2 [K18952; EC 2.7.11.13]
